Archaeal ribosomal proteins in Cetobacterium somerae CS2105-BJ

Genome GCF_022430525.1 (Fusobacteriota); 1 of 33 orthologous groups present.

- Rpl7Ae, Ribosomal protein L7Ae (RNA K-turn-binding protein) (COG1358): MKD34_RS06480 (WP_040406557.1, 174 aa)
Not found in this genome: RPP1A (COG2058), RPL13 (COG4352), RPL14A (COG2163), RPL15A (COG1632), RPL18A (COG1727), RPL19A (COG2147), RPL20A (COG2157), RPL21A (COG2139), RPL24A (COG2075), RPL30E (COG1911), RPL31A (COG2097), Rpl32e (COG1717), RPL34A (COG2174), Rpl35A (COG2451), RPL43A (COG1997), RPL37A (COG2126), RPL39 (COG2167), RPL40A (COG1552), RPL42A (COG1631), RPS3A (COG1890), RPS4A (COG1471), RPS6A (COG2125), RPS8A (COG2007), RPS17A (COG1383), RPS19A (COG2238), RPS24A (COG2004), RPS25 (COG4901), RPS26B (COG4830), RPS27ae (COG1998), RPS27A (COG2051), RPS28A (COG2053), RPS30 (COG4919)
